Siroheme biosynthesis in Paracoccus haematequi

Class: Porphyrin-containing compound metabolism. Proteins placed by automatic annotation (unreviewed entries).

Other members. Genes: sumT (PARHAE_00207, A0A447IHR0)
